Pathway: Folate biosynthesis - Lactobacillus iners
KEGG pathway lid00790
Organism: Lactobacillus iners (Prokaryotes > Bacteria > Bacilli > Lactobacillus)
Projected from a reference pathway through KEGG orthologs, so not all of it need apply to this organism.
Class: Metabolism > Metabolism of cofactors and vitamins

Tetrahydrofolate biosynthesis, GTP => THF (module M00126, partly present)
1. GTP => Formamidopyrimidine nucleoside triphosphate. GTP + H2O <=> Formamidopyrimidine nucleoside triphosphate (R00428, EC 3.5.4.16). Catalysed by GTP cyclohydrolase IA: folE (GYK47_02875).
2. Formamidopyrimidine nucleoside triphosphate => 2,5-Diaminopyrimidine nucleoside triphosphate. Formamidopyrimidine nucleoside triphosphate + H2O <=> 2,5-Diaminopyrimidine nucleoside triphosphate + Formate (R05046, EC 3.5.4.16). Catalysed by GTP cyclohydrolase IA: folE.
3. 2,5-Diaminopyrimidine nucleoside triphosphate <=> 2,5-Diamino-6-(5'-triphosphoryl-3',4'-trihydroxy-2'-oxopentyl)-amino-4-oxopyrimidine (R05048, EC 3.5.4.16). Catalysed by GTP cyclohydrolase IA: folE.
4. 2,5-Diamino-6-(5'-triphosphoryl-3',4'-trihydroxy-2'-oxopentyl)-amino-4-oxopyrimidine => 7,8-Dihydroneopterin 3'-triphosphate. 7,8-Dihydroneopterin 3'-triphosphate + H2O <=> 2,5-Diamino-6-(5'-triphosphoryl-3',4'-trihydroxy-2'-oxopentyl)-amino-4-oxopyrimidine (R04639, EC 3.5.4.16). Catalysed by GTP cyclohydrolase IA: folE.
5. 7,8-Dihydroneopterin 3'-triphosphate => Dihydroneopterin phosphate. Reaction R04638. No gene is listed for this step.
6. Dihydroneopterin phosphate => 7,8-Dihydroneopterin. Reaction R04621. No gene is listed for this step.
7. 7,8-Dihydroneopterin => 6-(Hydroxymethyl)-7,8-dihydropterin. 7,8-Dihydroneopterin <=> Glycolaldehyde + 6-(Hydroxymethyl)-7,8-dihydropterin (R03504, EC 4.1.2.25). Catalysed by 7,8-dihydroneopterin aldolase/epimerase/oxygenase: folB (GYK47_02885).
8. 6-(Hydroxymethyl)-7,8-dihydropterin => 6-Hydroxymethyl-7,8-dihydropterin diphosphate. ATP + 6-(Hydroxymethyl)-7,8-dihydropterin <=> AMP + 6-Hydroxymethyl-7,8-dihydropterin diphosphate (R03503, EC 2.7.6.3). Catalysed by 2-amino-4-hydroxy-6-hydroxymethyldihydropteridine diphosphokinase: folK (GYK47_02880).
9. From the product of step 7: 6-(Hydroxymethyl)-7,8-dihydropterin => Dihydropteroate. 6-(Hydroxymethyl)-7,8-dihydropterin + 4-Aminobenzoate <=> Dihydropteroate + H2O (R03066, EC 2.5.1.15). Catalysed by dihydropteroate synthase: folP (GYK47_02860).
10. From the product of step 8: 6-Hydroxymethyl-7,8-dihydropterin diphosphate => Dihydropteroate. 6-Hydroxymethyl-7,8-dihydropterin diphosphate + 4-Aminobenzoate <=> Diphosphate + Dihydropteroate (R03067, EC 2.5.1.15). Catalysed by dihydropteroate synthase: folP.
11. Dihydropteroate => Dihydrofolate. ATP + Dihydropteroate + L-Glutamate <=> ADP + Orthophosphate + Dihydrofolate (R02237, EC 6.3.2.12, 6.3.2.17). Catalysed by dihydrofolate synthase / folylpolyglutamate synthase: GYK47_01055.
12. Dihydrofolate <=> Tetrahydrofolate. Tetrahydrofolate + NAD+ <=> Dihydrofolate + NADH + H+ (R00936, EC 1.5.1.3). Catalysed by dihydrofolate reductase: GYK47_02450. Alternatively: Tetrahydrofolate + NADP+ <=> Dihydrofolate + NADPH + H+ (R00939, EC 1.5.1.3). Catalysed by dihydrofolate reductase: GYK47_02450.

Further reactions
- 7,8-Dihydroneopterin => 7,8-Dihydroxanthopterin. 7,8-Dihydroneopterin + Oxygen <=> 7,8-Dihydroxanthopterin + Formate + Glycolaldehyde (R11037, EC 1.13.11.81). Catalysed by 7,8-dihydroneopterin aldolase/epimerase/oxygenase: folB.
- 7,8-Dihydroneopterin <=> 7,8-Dihydromonapterin (R11073, EC 5.1.99.8). Catalysed by 7,8-dihydroneopterin aldolase/epimerase/oxygenase: folB.
- Dihydrofolate <=> Folate. Dihydrofolate + NAD+ <=> Folate + NADH + H+ (R02235, EC 1.5.1.3). Catalysed by dihydrofolate reductase: GYK47_02450.
- Folate => Tetrahydrofolate. Tetrahydrofolate + 2 NAD+ <=> Folate + 2 NADH + 2 H+ (R00937, EC 1.5.1.3). Catalysed by dihydrofolate reductase: GYK47_02450.
- Tetrahydrofolate <=> THF-L-glutamate. ATP + Tetrahydrofolate + L-Glutamate <=> ADP + Orthophosphate + THF-L-glutamate (R00942, EC 6.3.2.17). Catalysed by dihydrofolate synthase / folylpolyglutamate synthase: GYK47_01055.
- Folate => Tetrahydrofolate. Tetrahydrofolate + 2 NADP+ <=> Folate + 2 NADPH + 2 H+ (R00940, EC 1.5.1.3). Catalysed by dihydrofolate reductase: GYK47_02450.
- Dihydrofolate <=> Folate. Dihydrofolate + NADP+ <=> Folate + NADPH + H+ (R02236, EC 1.5.1.3). Catalysed by dihydrofolate reductase: GYK47_02450.
- 7,8-Dihydrobiopterin => Tetrahydrobiopterin. Tetrahydrobiopterin + NADP+ <=> 7,8-Dihydrobiopterin + NADPH + H+ (R11765, EC 1.5.1.3). Catalysed by dihydrofolate reductase: GYK47_02450.
- THF-polyglutamate <=> THF-polyglutamate. ATP + THF-polyglutamate(n) + L-Glutamate <=> ADP + Orthophosphate + THF-polyglutamate(n+1) (R04241, EC 6.3.2.17). Catalysed by dihydrofolate synthase / folylpolyglutamate synthase: GYK47_01055.
